A KEGG organism pathway
Organism: Streptacidiphilus sp. P02-A3a (Prokaryotes > Bacteria > Actinomycetota > Streptacidiphilus)
Genes are placed on KEGG's reference pathway by orthology. The organism may not use every step.

Reaction sequence 1
Step 1: Ammonia => L-Glutamine. ATP + L-Glutamate + Ammonia <=> ADP + Orthophosphate + L-Glutamine (R00253, EC 6.3.1.2). Catalysed by glutamine synthetase: GXP74_09460, glnA (GXP74_09745), GXP74_15885, GXP74_23920, GXP74_30695.
Step 2: L-Glutamine => Carbamoyl phosphate. 2 ATP + L-Glutamine + HCO3- + H2O <=> 2 ADP + Orthophosphate + L-Glutamate + Carbamoyl phosphate (R00575, EC 6.3.5.5). Catalysed by carbamoyl-phosphate synthase large subunit: carB (GXP74_11470); carbamoyl-phosphate synthase small subunit: carA (GXP74_11465).
Step 3: Carbamoyl phosphate => L-Citrulline. Carbamoyl phosphate + L-Ornithine <=> Orthophosphate + L-Citrulline (R01398, EC 2.1.3.3). Catalysed by ornithine carbamoyltransferase: GXP74_29095, GXP74_29670, argF (GXP74_31505).
Step 4: L-Citrulline => N-(L-Arginino)succinate. ATP + L-Citrulline + L-Aspartate <=> AMP + Diphosphate + N-(L-Arginino)succinate (R01954, EC 6.3.4.5). Catalysed by argininosuccinate synthase: GXP74_13865.
Step 5: N-(L-Arginino)succinate => L-Arginine. N-(L-Arginino)succinate <=> Fumarate + L-Arginine (R01086, EC 4.3.2.1). Catalysed by argininosuccinate lyase: argH (GXP74_13870).
Step 6: L-Arginine => CO2 + Ammonia. L-Arginine + 2 H2O <=> L-Ornithine + CO2 + 2 Ammonia (R13308, EC 3.5.3.27). Catalysed by arginine dihydrolase: GXP74_14810, GXP74_27210, GXP74_28730.

Reaction sequence 2
Step 1: L-Glutamate => N-Acetyl-L-glutamate. Acetyl-CoA + L-Glutamate <=> CoA + N-Acetyl-L-glutamate (R00259, EC 2.3.1.1). Catalysed by amino-acid N-acetyltransferase: GXP74_36875; glutamate N-acetyltransferase / amino-acid N-acetyltransferase: argJ (GXP74_13845); N-acetylglutamate synthase: GXP74_05240.
Step 2: N-Acetyl-L-glutamate => N-Acetyl-L-glutamate 5-phosphate. ATP + N-Acetyl-L-glutamate <=> ADP + N-Acetyl-L-glutamate 5-phosphate (R02649, EC 2.7.2.8). Catalysed by acetylglutamate kinase: argB (GXP74_13850).
Step 3: N-Acetyl-L-glutamate 5-phosphate => N-Acetyl-L-glutamate 5-semialdehyde. N-Acetyl-L-glutamate 5-semialdehyde + Orthophosphate + NADP+ <=> N-Acetyl-L-glutamate 5-phosphate + NADPH + H+ (R03443, EC 1.2.1.38). Catalysed by N-acetyl-gamma-glutamyl-phosphate reductase: GXP74_13840.
Step 4: N-Acetyl-L-glutamate 5-semialdehyde => N-Acetylornithine. N-Acetylornithine + 2-Oxoglutarate <=> N-Acetyl-L-glutamate 5-semialdehyde + L-Glutamate (R02283, EC 2.6.1.11). Catalysed by acetylornithine/N-succinyldiaminopimelate aminotransferase: GXP74_13855.
Step 5: N-Acetylornithine <=> L-Ornithine. N-Acetylornithine + L-Glutamate <=> L-Ornithine + N-Acetyl-L-glutamate (R02282, EC 2.3.1.35). Catalysed by glutamate N-acetyltransferase / amino-acid N-acetyltransferase: argJ.

Further reactions
- L-Glutamate <=> Ammonia. L-Glutamate + NAD+ + H2O <=> 2-Oxoglutarate + Ammonia + NADH + H+ (R00243, EC 1.4.1.2). Catalysed by glutamate dehydrogenase: GXP74_06200.
- L-Arginine <=> L-Citrulline. 2 L-Arginine + 3 Reduced flavodoxin + 4 Oxygen <=> 2 L-Citrulline + 2 Nitric oxide + 3 Oxidized flavodoxin + 4 H2O (R11711, EC 1.14.14.47). Catalysed by nitric-oxide synthase, bacterial: GXP74_23250, GXP74_38950.
- L-Glutamine => Ammonia. L-Glutamine + H2O <=> L-Glutamate + Ammonia (R00256, EC 3.5.1.2, 6.3.5.5). Catalysed by glutaminase: glsA (GXP74_13495); carbamoyl-phosphate synthase large subunit: carB; carbamoyl-phosphate synthase small subunit: carA; phosphoribosylformylglycinamidine synthase subunit PurQ / glutaminase: purQ (GXP74_38775).
- Urea => Ammonia + HCO3-. Urea + 2 H2O <=> HCO3- + 2 Ammonia (R13420, EC 3.5.1.5). Catalysed by urease subunit alpha: GXP74_10885, ureC (GXP74_11945), ureC (GXP74_16290); urease subunit beta: GXP74_11950, GXP74_16295; urease subunit gamma: GXP74_11960, GXP74_16305; urease subunit gamma/beta: GXP74_10890.
- 2-Oxoglutarate => L-Glutamate. L-Alanine + 2-Oxoglutarate <=> Pyruvate + L-Glutamate (R00258, EC 2.6.1.2). Catalysed by alanine-synthesizing transaminase: GXP74_04885, GXP74_39545.
- 2-Oxoglutarate => L-Glutamate. L-Aspartate + 2-Oxoglutarate <=> Oxaloacetate + L-Glutamate (R00355, EC 2.6.1.1). Catalysed by aspartate aminotransferase: GXP74_35450.

Compounds on the reference map, across all species
CO2; Ammonia; L-Glutamate; 2-Oxoglutarate; L-Aspartate; L-Arginine; L-Glutamine; L-Ornithine; Urea; Fumarate; Carbamoyl phosphate; HCO3-; L-Citrulline; N-Acetylornithine; N-Acetyl-L-glutamate; Urea-1-carboxylate; N-Acetyl-L-glutamate 5-semialdehyde; N-(L-Arginino)succinate; N-Acetyl-L-glutamate 5-phosphate; N-Acetyl-L-citrulline; LysW-L-glutamate; LysW-L-glutamyl 5-phosphate; LysW-L-glutamate 5-semialdehyde; LysW-L-ornithine

This pathway is Arginine biosynthesis - Streptacidiphilus sp. P02-A3a.
KEGG pathway strh00220
Class: Metabolism > Amino acid metabolism

Modules complete in this genome
- Ornithine biosynthesis, glutamate => ornithine (M00028)
- Arginine biosynthesis, ornithine => arginine (M00844)
- Ornithine-ammonia cycle (M00978)

Related pathways
- Citrate cycle (TCA cycle); Pyrimidine metabolism; Alanine, aspartate and glutamate metabolism; Arginine and proline metabolism; D-Amino acid metabolism; Nitrogen metabolism
